Pathway: Inositol phosphate metabolism - Streptococcus cristatus
KEGG pathway soi00562
Organism: Streptococcus cristatus (Prokaryotes > Bacteria > Bacilli > Streptococcus)
Derived from the reference map by orthology, which does not show that the pathway is active here.
Class: Metabolism > Carbohydrate metabolism

Reactions
  1D-myo-Inositol 3-phosphate => myo-Inositol. 1D-myo-Inositol 3-phosphate + H2O <=> myo-Inositol + Orthophosphate (R01187, EC 3.1.3.25). Catalysed by myo-inositol-1(or 4)-monophosphatase: I872_04055.
  Inositol 1-phosphate => myo-Inositol. Inositol 1-phosphate + H2O <=> myo-Inositol + Orthophosphate (R01185, EC 3.1.3.25). Catalysed by myo-inositol-1(or 4)-monophosphatase: I872_04055.
  Glycerone phosphate => D-Glyceraldehyde 3-phosphate. D-Glyceraldehyde 3-phosphate <=> Glycerone phosphate (R01015, EC 5.3.1.1). Catalysed by triosephosphate isomerase (TIM): tpiA (I872_02720).
  myo-Inositol 4-phosphate => myo-Inositol. myo-Inositol 4-phosphate + H2O <=> myo-Inositol + Orthophosphate (R01186, EC 3.1.3.25). Catalysed by myo-inositol-1(or 4)-monophosphatase: I872_04055.
